Organism: Dacryopinax primogenitus. Proteins placed by automatic annotation (unreviewed entries).

Sub-pathway: D-ribose 5-phosphate from D-ribulose 5-phosphate (non-oxidative stage)
Step 1 of 1: ribose-5-phosphate isomerase (EC 5.3.1.6). Genes: DACRYDRAFT_23728 (M5G1G6)
  aldehydo-D-ribose 5-phosphate = D-ribulose 5-phosphate [RHEA:14657]

Sub-pathway: D-glyceraldehyde 3-phosphate and beta-D-fructose 6-phosphate from D-ribose 5-phosphate and D-xylulose 5-phosphate (non-oxidative stage)
Step 2 of 3: transaldolase (EC 2.2.1.2). Genes: DACRYDRAFT_21353 (M5FY46)
  D-sedoheptulose 7-phosphate + D-glyceraldehyde 3-phosphate = D-erythrose 4-phosphate + beta-D-fructose 6-phosphate [RHEA:17053]

Sub-pathway: D-ribulose 5-phosphate from D-glucose 6-phosphate (oxidative stage)
Step 1 of 3: glucose-6-phosphate dehydrogenase (NADP(+)) (EC 1.1.1.49); glucose-6-phosphate dehydrogenase [NAD(P)(+)] (EC 1.1.1.363). Genes: DACRYDRAFT_19421 (M5GCA6)
  D-glucose 6-phosphate + NADP(+) = 6-phospho-D-glucono-1,5-lactone + NADPH + H(+) [RHEA:15841]
Step 2 of 3: 6-phosphogluconolactonase (EC 3.1.1.31). Genes: DACRYDRAFT_24134 (M5FQB1)
  6-phospho-D-glucono-1,5-lactone + H2O = 6-phospho-D-gluconate + H(+) [RHEA:12556]
Step 3 of 3: phosphogluconate dehydrogenase (NADP(+)-dependent, decarboxylating) (EC 1.1.1.44). Genes: DACRYDRAFT_24065 (M5FTZ7)
  6-phospho-D-gluconate + NADP(+) = D-ribulose 5-phosphate + CO2 + NADPH [RHEA:10116]

Sub-pathway: D-xylulose 5-phosphate from D-ribulose 5-phosphate (non-oxidative stage)
Step 1 of 1: ribulose-phosphate 3-epimerase (EC 5.1.3.1). Genes: DACRYDRAFT_24831 (M5FQR0)
  D-ribulose 5-phosphate = D-xylulose 5-phosphate [RHEA:13677]

Pathway: pentose phosphate pathway (carbohydrate degradation) in Dacryopinax primogenitus.
